Multi-process regulation > phosphatidylinositol and inositol phosphate system > biosynthesis > phosphatidylinositol kinase activities > phosphatidylinositol 4-phosphate 5-kinase (PIP5K)
Arabidopsis thaliana, MapMan bin assignment (PLAZA 5.0)

Identifier: 27.5.1.4.3
Parent bin: Multi-process regulation > phosphatidylinositol and inositol phosphate system > biosynthesis > phosphatidylinositol kinase activities

Genes assigned to this bin (11):
PIP5K4, PIP5K1, AT1G10900, PIP5K5, AT1G60890, PIP5K2, PIP5K3, PIPK11, PIP5K6, PIPK10, PIP5K9
